Alanine, aspartate and glutamate metabolism - Gemella sp. oral taxon 928
KEGG pathway got00250
Organism: Gemella sp. oral taxon 928 (Prokaryotes > Bacteria > Bacilli > Gemella)
Projected from a reference pathway through KEGG orthologs, so not all of it need apply to this organism.
Class: Metabolism > Amino acid metabolism

## Reactions
  L-Glutamate <=> Ammonia + 2-Oxoglutarate. L-Glutamate + NAD+ + H2O <=> 2-Oxoglutarate + Ammonia + NADH + H+ (R00243, EC 1.4.1.2). Catalysed by glutamate dehydrogenase: AXE85_00060.
  L-Glutamate => L-Glutamine. ATP + L-Glutamate + Ammonia <=> ADP + Orthophosphate + L-Glutamine (R00253, EC 6.3.1.2). Catalysed by glutamine synthetase: AXE85_06035.
  L-Glutamine => Ammonia + L-Glutamate. L-Glutamine + H2O <=> L-Glutamate + Ammonia (R00256, EC 6.3.5.5). Catalysed by carbamoyl-phosphate synthase large subunit: AXE85_02985; carbamoyl-phosphate synthase small subunit: AXE85_02980.
  L-Glutamine => Carbamoyl phosphate. 2 ATP + L-Glutamine + HCO3- + H2O <=> 2 ADP + Orthophosphate + L-Glutamate + Carbamoyl phosphate (R00575, EC 6.3.5.5). Catalysed by carbamoyl-phosphate synthase large subunit: AXE85_02985; carbamoyl-phosphate synthase small subunit: AXE85_02980.
  L-Glutamine => D-Glucosamine 6-phosphate. L-Glutamine + D-Fructose 6-phosphate <=> L-Glutamate + D-Glucosamine 6-phosphate (R00768, EC 2.6.1.16). Catalysed by glutamine---fructose-6-phosphate transaminase (isomerizing): AXE85_00450.
  L-Glutamine => 5-Phosphoribosylamine. 5-Phosphoribosylamine + Diphosphate + L-Glutamate <=> L-Glutamine + 5-Phospho-alpha-D-ribose 1-diphosphate + H2O (R01072, EC 2.4.2.14). Catalysed by amidophosphoribosyltransferase: AXE85_04500.
  Pyruvate => L-Alanine. L-Alanine + NAD+ + H2O <=> Pyruvate + Ammonia + NADH + H+ (R00396, EC 1.4.1.1). Catalysed by alanine dehydrogenase: AXE85_05960.
  L-Aspartate <=> Oxaloacetate. L-Aspartate + 2-Oxoglutarate <=> Oxaloacetate + L-Glutamate (R00355, EC 2.6.1.1). Catalysed by aspartate aminotransferase: AXE85_04365.
  L-Aspartate => N6-(1,2-Dicarboxyethyl)-AMP. GTP + IMP + L-Aspartate <=> GDP + Orthophosphate + N6-(1,2-Dicarboxyethyl)-AMP (R01135, EC 6.3.4.4). Catalysed by adenylosuccinate synthase: AXE85_04535.
  N6-(1,2-Dicarboxyethyl)-AMP => Fumarate. N6-(1,2-Dicarboxyethyl)-AMP <=> Fumarate + AMP (R01083, EC 4.3.2.2). Catalysed by adenylosuccinate lyase: AXE85_04525.
  L-Aspartate => N-Carbamoyl-L-aspartate. Carbamoyl phosphate + L-Aspartate <=> Orthophosphate + N-Carbamoyl-L-aspartate (R01397, EC 2.1.3.2). Catalysed by aspartate carbamoyltransferase catalytic subunit: AXE85_02970.
